MapMan bin: Amino acid metabolism > biosynthesis > aspartate family > aspartate-derived amino acids > lysine > diaminopimelate decarboxylase
Species: Arabidopsis thaliana
Database: MapMan bin assignment (Mercator4 X4, Ensembl Plants 39)
Identifier: 4.1.2.2.3.5
Parent bin: Amino acid metabolism > biosynthesis > aspartate family > aspartate-derived amino acids > lysine

Genes assigned to this bin (1):
- AT3G14390 (Pyridoxal-dependent decarboxylase family protein)
